aldosterone biosynthetic pathway
Chlorocebus sabaeus, Rat Genome Database Pathway Ontology annotations

Those metabolic reactions involved in the synthesis of aldosterone, a C21 mineralocorticoid produced in the outer zone, the zona glomerulosa, of the adrenal cortex from cholesterol as the precursor. It plays important roles in the regulation of water and salt balance.

Identifier: PW:0000773
Parent terms: is a mineralocorticoid biosynthetic pathway
Evidence codes: ISO sequence orthology

Genes annotated directly (7):
- CYP11A1 (cytochrome P450 family 11 subfamily A member 1): ISO PMID:17926129
- CYP11B1 (cytochrome P450 family 11 subfamily B member 1): ISO PMID:15583024
- CYP21A2 (cytochrome P450 family 21 subfamily A member 2): ISO PMID:15583024
- FDX1 (ferredoxin 1): ISO PMID:18821018
- FDXR (ferredoxin reductase): ISO PMID:18821018
- POR (cytochrome p450 oxidoreductase): ISO PMID:17926129
- STAR (steroidogenic acute regulatory protein): ISO PMID:18821018
